MAPK signaling pathway - plant - Selaginella moellendorffii
KEGG pathway smo04016
Organism: Selaginella moellendorffii (Eukaryotes > Plants > other Vascular plants > Ferns)
Projected from a reference pathway through KEGG orthologs, so not all of it need apply to this organism.
Class: Environmental Information Processing > Signal transduction

[Interactions and regulation (reference wiring, genes placed by orthology)]
  CLV2L2-2 group (CLV2L2-2, SELMODRAFT_20506 [FLS2], SELMODRAFT_234577 [FLS2], SELMODRAFT_30648 [FLS2], SELMODRAFT_60398 [FLS2]) indirectly activates SELMODRAFT_438664 [MEKK1].
  The complex of SELMODRAFT_438664 [MEKK1] + CLV2L2-2 group indirectly activates SELMODRAFT_438664 [MEKK1].
  MPK4-1/MPK4-2 activates SELMODRAFT_409496 [MKS1]/SELMODRAFT_416074 [MKS1] by phosphorylation.
  SELMODRAFT_167877 [TMEM222]/SELMODRAFT_95873 [TMEM222] activates ETR1 group (ETR1, ETR2, ETR3, SELMODRAFT_131369 [ETR], SELMODRAFT_232580 [ETR], SELMODRAFT_233090 [ETR], SELMODRAFT_84824 [ETR]).
  ETR1 group activates CTR1L1-1/CTR1L1-2.
  CTR1L1-1/CTR1L1-2 indirectly inhibits SmEIN2/SELMODRAFT_430486 [EIN2].
  CTR1L1-1/CTR1L1-2 inhibits MKK4-2 by phosphorylation.
  MAP2K_2/MAP2K_1 activates MPK1 group (MPK1, MPK1-2, MPK2-1, MPK2-2) by phosphorylation.
  MPK1 group indirectly induces expression of SELMODRAFT_101024 [PR1] group (SELMODRAFT_101024 [PR1], SELMODRAFT_101100 [PR1], SELMODRAFT_101466 [PR1], SELMODRAFT_112379 [PR1], SELMODRAFT_112701 [PR1], SELMODRAFT_122880 [PR1], SELMODRAFT_138925 [PR1], SELMODRAFT_230161 [PR1], SELMODRAFT_234874 [PR1], SELMODRAFT_28035 [PR1], SELMODRAFT_28101 [PR1], SELMODRAFT_424756 [PR1], SELMODRAFT_76987 [PR1], SELMODRAFT_83728 [PR1]).
  SELMODRAFT_123441 [EBF1_2] group (SELMODRAFT_123441 [EBF1_2], SELMODRAFT_233861 [EBF1_2], SELMODRAFT_442539 [EBF1_2], SELMODRAFT_62165 [EBF1_2]) inhibits SELMODRAFT_112063 [EIN3] group (SELMODRAFT_112063 [EIN3], SELMODRAFT_136229 [EIN3], SELMODRAFT_16064 [EIN3], SELMODRAFT_16065 [EIN3], SELMODRAFT_419761 [EIN3], SELMODRAFT_448939 [EIN3], SELMODRAFT_449234 [EIN3], SELMODRAFT_449237 [EIN3], SELMODRAFT_449238 [EIN3]) by ubiquitination.
  SELMODRAFT_101704 [PYL] group (SELMODRAFT_101704 [PYL], SELMODRAFT_117026 [PYL], SELMODRAFT_123334 [PYL], SELMODRAFT_132071 [PYL], SELMODRAFT_135818 [PYL], SELMODRAFT_161269 [PYL], SELMODRAFT_231224 [PYL], SELMODRAFT_49053 [PYL], SELMODRAFT_58736 [PYL], SELMODRAFT_80077 [PYL]) inhibits ABI1C-1 group (ABI1C-1, ABI1A-1, ABI1B-2, ABI1A-2, SELMODRAFT_113714 [PP2C], SELMODRAFT_54708 [PP2C]).
  ABI1C-1 group inhibits OST2-2 group (OST2-2, OST1-1, OST1-2, OST3-1, OST3-2, OST2-1) by dephosphorylation.
  ERb-1 group (ERb-1, ERb-2, ERa-1, ERa-2, SELMODRAFT_169795 [ER]) activates MAP3KA3-2.

[Genes]
  CLV2L2-2 (SELMODRAFT_128564): hypothetical protein [K13420; EC 2.7.11.1]
  SELMODRAFT_20506: hypothetical protein [K13420; EC 2.7.11.1]
  SELMODRAFT_234577: hypothetical protein [K13420; EC 2.7.11.1]
  SELMODRAFT_30648: hypothetical protein [K13420; EC 2.7.11.1]
  SELMODRAFT_60398: hypothetical protein [K13420; EC 2.7.11.1]
  SELMODRAFT_438664: hypothetical protein [K13414; EC 2.7.11.25]
  MPK4-1 (SELMODRAFT_449420): hypothetical protein [K20600; EC 2.7.11.24]
  MPK4-2 (SELMODRAFT_449423): hypothetical protein [K20600; EC 2.7.11.24]
  SELMODRAFT_409496: hypothetical protein [K20725]
  SELMODRAFT_416074: hypothetical protein [K20725]
  SELMODRAFT_101024: hypothetical protein [K13449]
  SELMODRAFT_101100: hypothetical protein [K13449]
  SELMODRAFT_101466: hypothetical protein [K13449]
  SELMODRAFT_112379: hypothetical protein [K13449]
  SELMODRAFT_112701: hypothetical protein [K13449]
  SELMODRAFT_122880: hypothetical protein [K13449]
  SELMODRAFT_138925: hypothetical protein [K13449]
  SELMODRAFT_230161: hypothetical protein [K13449]
  SELMODRAFT_234874: hypothetical protein [K13449]
  SELMODRAFT_28035: hypothetical protein [K13449]
  SELMODRAFT_28101: hypothetical protein [K13449]
  SELMODRAFT_424756: hypothetical protein [K13449]
  SELMODRAFT_76987: hypothetical protein [K13449]
  SELMODRAFT_83728: hypothetical protein [K13449]
  NDPK1-2 (SELMODRAFT_109077): hypothetical protein [K00940; EC 2.7.4.6]
  NDPK1-1 (SELMODRAFT_171292): hypothetical protein [K00940; EC 2.7.4.6]
  NDPK2-1 (SELMODRAFT_174713): hypothetical protein [K00940; EC 2.7.4.6]
  NDPK3-2 (SELMODRAFT_228272): hypothetical protein [K00940; EC 2.7.4.6]
  NDPK3-1 (SELMODRAFT_270355): hypothetical protein [K00940; EC 2.7.4.6]
  SELMODRAFT_415299: hypothetical protein [K00940; EC 2.7.4.6]
  NDPK2-2 (SELMODRAFT_443584): hypothetical protein [K00940; EC 2.7.4.6]
  SELMODRAFT_77448: hypothetical protein [K00940; EC 2.7.4.6]
  SELMODRAFT_83086: hypothetical protein [K00940; EC 2.7.4.6]
  MAP2K_2 (SELMODRAFT_168690): hypothetical protein [K20607; EC 2.7.12.2]
  MAP2K_1 (SELMODRAFT_74697): hypothetical protein [K20607; EC 2.7.12.2]
  MPK1 (SELMODRAFT_449429): hypothetical protein [K20535; EC 2.7.11.24]
  MPK1-2 (SELMODRAFT_450111): mitogen activated protein kinase 1 [K20535; EC 2.7.11.24]
  MPK2-1 (SELMODRAFT_450112): mitogen activated protein kinase 2 [K20535; EC 2.7.11.24]
  MPK2-2 (SELMODRAFT_450113): mitogen activated protein kinase 2 [K20535; EC 2.7.11.24]
  SELMODRAFT_131369: hypothetical protein [K14509; EC 2.7.13.-]
  SELMODRAFT_232580: hypothetical protein [K14509; EC 2.7.13.-]
  SELMODRAFT_233090: hypothetical protein [K14509; EC 2.7.13.-]
  ETR1 (SELMODRAFT_450509): ethylene response 1, two-component response regulator [K14509; EC 2.7.13.-]
  ETR2 (SELMODRAFT_450510): ethylene response two-component response regulator [K14509; EC 2.7.13.-]
  ETR3 (SELMODRAFT_450511): two-component response regulator [K14509; EC 2.7.13.-]
  SELMODRAFT_84824: hypothetical protein [K14509; EC 2.7.13.-]
  CTR1L1-1 (SELMODRAFT_10499): hypothetical protein [K14510; EC 2.7.11.1]
  CTR1L1-2 (SELMODRAFT_40986): hypothetical protein [K14510; EC 2.7.11.1]
  SELMODRAFT_167877: hypothetical protein [K20726]
  SELMODRAFT_95873: hypothetical protein [K20726]
  SELMODRAFT_114297: hypothetical protein [K17686; EC 7.2.2.8]
  SELMODRAFT_122320: hypothetical protein [K17686; EC 7.2.2.8]
  SELMODRAFT_129166: hypothetical protein [K17686; EC 7.2.2.8]
  SELMODRAFT_138129: hypothetical protein [K17686; EC 7.2.2.8]
  SELMODRAFT_150817: hypothetical protein [K17686; EC 7.2.2.8]
  SELMODRAFT_231359: hypothetical protein [K17686; EC 7.2.2.8]
  SELMODRAFT_233397: hypothetical protein [K17686; EC 7.2.2.8]
  SELMODRAFT_431418: hypothetical protein [K17686; EC 7.2.2.8]
  SELMODRAFT_50799: hypothetical protein [K17686; EC 7.2.2.8]
  SELMODRAFT_60775: hypothetical protein [K17686; EC 7.2.2.8]
  SELMODRAFT_84115: hypothetical protein [K17686; EC 7.2.2.8]
  SELMODRAFT_92276: hypothetical protein [K17686; EC 7.2.2.8]
  MKK4-2 (SELMODRAFT_186197): hypothetical protein [K20604; EC 2.7.12.2]
  SELMODRAFT_112063: hypothetical protein [K14514]
  SELMODRAFT_136229: hypothetical protein [K14514]
  SELMODRAFT_16064: hypothetical protein [K14514]
  SELMODRAFT_16065: hypothetical protein [K14514]
  SELMODRAFT_419761: hypothetical protein [K14514]
  SELMODRAFT_448939: hypothetical protein [K14514]
  SELMODRAFT_449234: hypothetical protein [K14514]
  SELMODRAFT_449237: hypothetical protein [K14514]
  SELMODRAFT_449238: hypothetical protein [K14514]
  SELMODRAFT_430486: hypothetical protein [K14513]
  SmEIN2 (SELMODRAFT_451160): EIN2-like protein [K14513]
  SELMODRAFT_123441: hypothetical protein [K14515]
  SELMODRAFT_233861: hypothetical protein [K14515]
  SELMODRAFT_442539: hypothetical protein [K14515]
  SELMODRAFT_62165: hypothetical protein [K14515]
  SELMODRAFT_145836: hypothetical protein [K20547; EC 3.2.1.14]
  SELMODRAFT_14768: hypothetical protein [K20547; EC 3.2.1.14]
  SELMODRAFT_229504: hypothetical protein [K20547; EC 3.2.1.14]
  SELMODRAFT_269217: hypothetical protein [K20547; EC 3.2.1.14]
  SELMODRAFT_443112: hypothetical protein [K20547; EC 3.2.1.14]
  SELMODRAFT_446851: hypothetical protein [K20547; EC 3.2.1.14]
  SELMODRAFT_101704: hypothetical protein [K14496]
  SELMODRAFT_117026: hypothetical protein [K14496]
  SELMODRAFT_123334: hypothetical protein [K14496]
  SELMODRAFT_132071: hypothetical protein [K14496]
  SELMODRAFT_135818: hypothetical protein [K14496]
  SELMODRAFT_161269: hypothetical protein [K14496]
  SELMODRAFT_231224: hypothetical protein [K14496]
  SELMODRAFT_49053: hypothetical protein [K14496]
  SELMODRAFT_58736: hypothetical protein [K14496]
  SELMODRAFT_80077: hypothetical protein [K14496]
  SELMODRAFT_113714: hypothetical protein [K14497; EC 3.1.3.16]
  ABI1C-1 (SELMODRAFT_150390): hypothetical protein [K14497; EC 3.1.3.16]
  ABI1A-1 (SELMODRAFT_174627): hypothetical protein [K14497; EC 3.1.3.16]
  ABI1B-2 (SELMODRAFT_179532): hypothetical protein [K14497; EC 3.1.3.16]
  ABI1A-2 (SELMODRAFT_451367): hypothetical protein [K14497; EC 3.1.3.16]
  SELMODRAFT_54708: hypothetical protein [K14497; EC 3.1.3.16]
  OST2-2 (SELMODRAFT_122028): hypothetical protein [K14498; EC 2.7.11.1]
  OST1-1 (SELMODRAFT_158991): hypothetical protein [K14498; EC 2.7.11.1]
  OST1-2 (SELMODRAFT_162233): hypothetical protein [K14498; EC 2.7.11.1]
  OST3-1 (SELMODRAFT_164978): hypothetical protein [K14498; EC 2.7.11.1]
  OST3-2 (SELMODRAFT_167058): hypothetical protein [K14498; EC 2.7.11.1]
  OST2-1 (SELMODRAFT_171183): hypothetical protein [K14498; EC 2.7.11.1]
  SELMODRAFT_102601: hypothetical protein [K03781; EC 1.11.1.6]
  SELMODRAFT_106736: hypothetical protein [K03781; EC 1.11.1.6]
  SELMODRAFT_140901: hypothetical protein [K03781; EC 1.11.1.6]
  SELMODRAFT_167253: hypothetical protein [K03781; EC 1.11.1.6]
  SELMODRAFT_178171: hypothetical protein [K03781; EC 1.11.1.6]
  SELMODRAFT_438313: hypothetical protein [K03781; EC 1.11.1.6]
  SELMODRAFT_107557: hypothetical protein [K02183]
  SELMODRAFT_120223: hypothetical protein [K02183]
  SELMODRAFT_130091: hypothetical protein [K02183]
  SELMODRAFT_141966: hypothetical protein [K02183]
  SELMODRAFT_157693: hypothetical protein [K02183]
  SELMODRAFT_159200: hypothetical protein [K02183]
  SELMODRAFT_172372: hypothetical protein [K02183]
  SELMODRAFT_181303: hypothetical protein [K02183]
  SELMODRAFT_233374: hypothetical protein [K02183]
  SELMODRAFT_236268: hypothetical protein [K02183]
  SELMODRAFT_270984: hypothetical protein [K02183]
  SELMODRAFT_413463: hypothetical protein [K02183]
  SELMODRAFT_423620: hypothetical protein [K02183]
  SELMODRAFT_81875: hypothetical protein [K02183]
  SELMODRAFT_83841: hypothetical protein [K02183]
  RHD2L2-1 (SELMODRAFT_101139): hypothetical protein [K13447; EC 1.6.3.-, 1.11.1.-]
  RHD2L7-1 (SELMODRAFT_110111): hypothetical protein [K13447; EC 1.6.3.-, 1.11.1.-]
  RHD2L8-2 (SELMODRAFT_115913): hypothetical protein [K13447; EC 1.6.3.-, 1.11.1.-]
  RHD2L9-2 (SELMODRAFT_121926): hypothetical protein [K13447; EC 1.6.3.-, 1.11.1.-]
  RHD2L2-2 (SELMODRAFT_122844): hypothetical protein [K13447; EC 1.6.3.-, 1.11.1.-]
  RHD2L7-2 (SELMODRAFT_127954): hypothetical protein [K13447; EC 1.6.3.-, 1.11.1.-]
  RHD2L4-2 (SELMODRAFT_128789): hypothetical protein [K13447; EC 1.6.3.-, 1.11.1.-]
  RHD2L1-2 (SELMODRAFT_135543): hypothetical protein [K13447; EC 1.6.3.-, 1.11.1.-]
  RHD2L8-1 (SELMODRAFT_168047): hypothetical protein [K13447; EC 1.6.3.-, 1.11.1.-]
  RHD2L11-1 (SELMODRAFT_183259): hypothetical protein [K13447; EC 1.6.3.-, 1.11.1.-]
  RHD2L11-2 (SELMODRAFT_183352): hypothetical protein [K13447; EC 1.6.3.-, 1.11.1.-]
  RHD2L3-1 (SELMODRAFT_451605): hypothetical protein [K13447; EC 1.6.3.-, 1.11.1.-]
  RHD2L5-2 (SELMODRAFT_451606): hypothetical protein [K13447; EC 1.6.3.-, 1.11.1.-]
  RHD2L5-1 (SELMODRAFT_451607): hypothetical protein [K13447; EC 1.6.3.-, 1.11.1.-]
  RHD2L6-2 (SELMODRAFT_451608): hypothetical protein [K13447; EC 1.6.3.-, 1.11.1.-]
  RHD2L10-1 (SELMODRAFT_74260): hypothetical protein [K13447; EC 1.6.3.-, 1.11.1.-]
  RHD2L4-1 (SELMODRAFT_81185): hypothetical protein [K13447; EC 1.6.3.-, 1.11.1.-]
  RHD2L10-2 (SELMODRAFT_86677): hypothetical protein [K13447; EC 1.6.3.-, 1.11.1.-]
  RHD2L9-1 (SELMODRAFT_92462): hypothetical protein [K13447; EC 1.6.3.-, 1.11.1.-]
  RHD2L1-1 (SELMODRAFT_97417): hypothetical protein [K13447; EC 1.6.3.-, 1.11.1.-]
  ERb-1 (SELMODRAFT_102522): hypothetical protein [K20718; EC 2.7.11.1]
  ERb-2 (SELMODRAFT_107124): hypothetical protein [K20718; EC 2.7.11.1]
  ERa-1 (SELMODRAFT_114051): hypothetical protein [K20718; EC 2.7.11.1]
  ERa-2 (SELMODRAFT_155267): hypothetical protein [K20718; EC 2.7.11.1]
  SELMODRAFT_169795: hypothetical protein [K20718; EC 2.7.11.1]
  MAP3KA3-2 (SELMODRAFT_81214): hypothetical protein [K20717; EC 2.7.11.25]
